# Pyruvate metabolism - Candidatus Lokiarchaeum ossiferum
KEGG pathway lob00620
Organism: Candidatus Lokiarchaeum ossiferum (Prokaryotes > Archaea > Promethearchaeota > Lokiarchaeum)
The steps and any description are KEGG's general ones. This genome's genes are matched to them by orthology.
Class: Metabolism > Carbohydrate metabolism

Reactions
Pyruvate <=> Acetyl-CoA. 2 Reduced ferredoxin + Acetyl-CoA + CO2 + 2 H+ <=> 2 Oxidized ferredoxin + Pyruvate + CoA (R01196, EC 1.2.7.1, 1.2.7.11). Catalysed by pyruvate ferredoxin oxidoreductase alpha subunit: NEF87_002421, NEF87_002874; pyruvate ferredoxin oxidoreductase beta subunit: NEF87_002288, NEF87_002422, NEF87_002873; pyruvate ferredoxin oxidoreductase delta subunit: NEF87_002290, NEF87_002420; pyruvate ferredoxin oxidoreductase gamma subunit: NEF87_002875; 2-oxoglutarate/2-oxoacid ferredoxin oxidoreductase subunit alpha: NEF87_000314; 2-oxoglutarate/2-oxoacid ferredoxin oxidoreductase subunit beta: NEF87_000313; 2-oxoisovalerate/pyruvate ferredoxin oxidoreductase gamma subunit: NEF87_002291, NEF87_002419.
Enzyme N6-(dihydrolipoyl)lysine <=> Enzyme N6-(lipoyl)lysine. Enzyme N6-(dihydrolipoyl)lysine + NAD+ <=> Enzyme N6-(lipoyl)lysine + NADH + H+ (R07618, EC 1.8.1.4). Catalysed by dihydrolipoyl dehydrogenase: NEF87_001197.
Pyruvate <=> Phosphoenolpyruvate. ATP + Pyruvate + Orthophosphate <=> AMP + Phosphoenolpyruvate + Diphosphate (R00206, EC 2.7.9.1). Catalysed by pyruvate, orthophosphate dikinase: NEF87_001511.
Phosphoenolpyruvate => Pyruvate. ATP + Pyruvate <=> ADP + Phosphoenolpyruvate (R00200, EC 2.7.1.40). Catalysed by pyruvate kinase: NEF87_004534.
Acetate <=> Acetyl-CoA. ATP + Acetate + CoA <=> ADP + Acetyl-CoA + Orthophosphate (R00229, EC 6.2.1.13). Catalysed by acetate---CoA ligase (ADP-forming) subunit alpha: NEF87_001755, NEF87_005013, NEF87_005014, NEF87_004163, NEF87_000084, NEF87_000598; acetate---CoA ligase (ADP-forming) subunit beta: NEF87_001575; acetate---CoA ligase (ADP-forming): NEF87_001703, NEF87_000610.
Acetate <=> Acetyl adenylate. ATP + Acetate <=> Diphosphate + Acetyl adenylate (R00316, EC 6.2.1.1). Catalysed by acetyl-CoA synthetase: NEF87_005086.
Acetyl adenylate <=> Acetyl-CoA. Acetyl adenylate + CoA <=> AMP + Acetyl-CoA (R00236, EC 6.2.1.1). Catalysed by acetyl-CoA synthetase: NEF87_005086.
Acetyl-CoA => Acetoacetyl-CoA. 2 Acetyl-CoA <=> CoA + Acetoacetyl-CoA (R00238, EC 2.3.1.9). Catalysed by acetyl-CoA C-acetyltransferase: NEF87_001581, NEF87_002392, NEF87_002423, NEF87_002606.
(S)-Malate <=> Pyruvate. (S)-Malate + NAD+ <=> Pyruvate + CO2 + NADH + H+ (R00214, EC 1.1.1.38). Catalysed by malate dehydrogenase (oxaloacetate-decarboxylating): NEF87_004180.
Acetyl-CoA => alpha-Isopropylmalate. alpha-Isopropylmalate + CoA <=> Acetyl-CoA + 3-Methyl-2-oxobutanoic acid + H2O (R01213, EC 2.3.3.13). Catalysed by 2-isopropylmalate synthase: NEF87_001885, NEF87_003000, NEF87_003002.
Phosphoenolpyruvate => Pyruvate. Nucleoside triphosphate + Pyruvate <=> NDP + Phosphoenolpyruvate (R02320, EC 2.7.1.40). Catalysed by pyruvate kinase: NEF87_004534.
Oxaloacetate <=> Phosphoenolpyruvate. GTP + Oxaloacetate <=> GDP + Phosphoenolpyruvate + CO2 (R00431, EC 4.1.1.32). Catalysed by phosphoenolpyruvate carboxykinase (GTP): NEF87_004107.
Oxaloacetate <=> Phosphoenolpyruvate. ITP + Oxaloacetate <=> IDP + Phosphoenolpyruvate + CO2 (R00726, EC 4.1.1.32). Catalysed by phosphoenolpyruvate carboxykinase (GTP): NEF87_004107.
(S)-Malate <=> Fumarate. (S)-Malate <=> Fumarate + H2O (R01082, EC 4.2.1.2). Catalysed by fumarate hydratase subunit alpha: NEF87_001405; fumarate hydratase subunit beta: NEF87_001404.
(S)-Lactate <=> (R)-Lactate (R01450, EC 5.1.2.1). Catalysed by lactate racemase: NEF87_001765, NEF87_001718.
Ethanol <=> Acetaldehyde. Ethanol + NAD+ <=> Acetaldehyde + NADH + H+ (R00754, EC 1.1.1.1, 1.1.1.71). Catalysed by alcohol dehydrogenase: NEF87_003609.
(R)-S-Lactoylglutathione <=> Methylglyoxal. (R)-S-Lactoylglutathione <=> Glutathione + Methylglyoxal (R02530, EC 4.4.1.5). Catalysed by lactoylglutathione lyase: NEF87_004595, NEF87_000492.

Compounds on the reference map, across all species
Pyruvate; Acetyl-CoA; Acetate; Oxaloacetate; Succinate; Formate; Thiamin diphosphate; Phosphoenolpyruvate; Malonyl-CoA; Acetaldehyde; Fumarate; (S)-Malate; (S)-Lactate; Acetyl phosphate; (R)-Lactate; Acetoacetyl-CoA; (S)-Lactaldehyde; Ethanol; Methylglyoxal; (R)-Lactaldehyde; (R)-2-Hydroxybutane-1,2,4-tricarboxylate; (R)-2-Ethylmalate; alpha-Isopropylmalate; Acetylenedicarboxylate; (R)-S-Lactoylglutathione; 2-Hydroxyethylenedicarboxylate; 2-(alpha-Hydroxyethyl)thiamine diphosphate; Acetyl adenylate; 2-Propylmalate; Enzyme N6-(lipoyl)lysine; Enzyme N6-(dihydrolipoyl)lysine; [Dihydrolipoyllysine-residue acetyltransferase] S-acetyldihydrolipoyllysine

Modules complete in this genome
Pyruvate oxidation, pyruvate => acetyl-CoA (M00307)

Related pathways
Glycolysis / Gluconeogenesis; Citrate cycle (TCA cycle); Fatty acid biosynthesis; Alanine, aspartate and glutamate metabolism; Glycine, serine and threonine metabolism; Valine, leucine and isoleucine biosynthesis; Lysine biosynthesis; Glyoxylate and dicarboxylate metabolism; Propanoate metabolism; Butanoate metabolism; Nicotinate and nicotinamide metabolism
